4 hydroxyphenylacetate catabolism in Virgibacillus dokdonensis Marseille P2545
Subsystem of EMBL GEMs Virgibacillus dokdonensis Marseille P2545, a genome-scale metabolic model of Virgibacillus dokdonensis Marseille P2545. It holds 8 reactions and 5 genes.
The model file names no subsystems; reactions are grouped by the subsystem or pathway that their identifiers have in BiGG, VMH, KEGG or MetaCyc, so a group may be only a fragment of its pathway.

1. 4 hydroxyphenylacetate 3 monooxygenase FADH2, EC 1.14.14.9
   FADH2 + O2 + 4-Hydroxyphenylacetate → FAD + H2O + 3-4-Dihydroxyphenylacetate  (cytosol)
   Genes: WP_077704805.1

2. 3 4 dihydroxyphenylacetate 2 3 dioxygenase, EC 1.13.11.15
   O2 + 3-4-Dihydroxyphenylacetate → H+ + 2-Hydroxy-5-carboxymethylmuconate-Semialdehyde  (cytosol)

3. 4 carboxy 2 hydroxymuconate 6 semialdehyde dehydrogenase, EC 1.2.1.60
   H2O + NAD+ + 2-Hydroxy-5-carboxymethylmuconate-Semialdehyde → 2 H+ + NADH + 5-Carboxymethyl-2-hydroxymuconate  (cytosol)
   Genes: WP_077702231.1 or WP_077706916.1

4. 5 carboxymethyl 2 hydroxymuconate delta isomerase, EC 5.3.3.10
   5-Carboxymethyl-2-hydroxymuconate → 5-Carboxy-2-oxohept-3-enedioate  (cytosol)
   Genes: WP_077704796.1

5. 5 carboxy 2 oxohept 3 enedioate decarboxylation
   H+ + 5-Carboxy-2-oxohept-3-enedioate → CO2 + 2-Hydroxyhepta-2-4-dienedioate  (cytosol)
   Genes: WP_077706914.1

6. 2hh24dd hydratase
   H2O + 2-Hydroxyhepta-2-4-dienedioate → 4-Hydroxy-2-ketopimelate  (cytosol)

7. 4h2kpi Lyase, EC 4.1.2.52
   4-Hydroxy-2-ketopimelate → Pyruvate + Succinic semialdehyde  (cytosol)

8. 4 hydroxyphenylacetate 3 monooxygenase nadh, EC 1.14.14.9
   H+ + NADH + O2 + 4-Hydroxyphenylacetate → H2O + NAD+ + 3-4-Dihydroxyphenylacetate  (cytosol)
   Genes: WP_077704805.1